Clusters of the STRING functional association network
Organism: Fusarium kuroshium

RNA decapping, and FDF domain: CDV36_015727 (Uncharacterized protein); CDV36_015800 (C2H2-type domain-containing protein); CDV36_014771 (5'-3' exoribonuclease 1); CDV36_013679 (ATP-dependent RNA helicase DHH1); CDV36_011787 (Nudix hydrolase domain-containing protein); CDV36_010456 (Uncharacterized protein); CDV36_009652 (Uncharacterized protein); CDV36_003536 (Uncharacterized protein); CDV36_003031 (zf-C2H2_jaz domain-containing protein); CDV36_001636 (PAT1 domain-containing protein)
FDF domain, and Negative regulation of translational initiation: CDV36_015727 (Uncharacterized protein); CDV36_013679 (ATP-dependent RNA helicase DHH1); CDV36_011787 (Nudix hydrolase domain-containing protein); CDV36_010456 (Uncharacterized protein); CDV36_001636 (PAT1 domain-containing protein)
Mixed, incl. Strictosidine synthase activity, and PAN complex: CDV36_016051 (F-box domain-containing protein); CDV36_015988 (HET domain-containing protein); CDV36_015986 (Uncharacterized protein); CDV36_015754 (25S rRNA adenine-N(1) methyltransferase); CDV36_015596 (HET domain-containing protein); CDV36_015447 (Uncharacterized protein); CDV36_013303 (SGL domain-containing protein); CDV36_012632 (HET domain-containing protein); CDV36_011330 (Exonuclease domain-containing protein); CDV36_010991 (NACHT domain-containing protein); CDV36_010684 (Glucose-6-phosphate 1-epimerase); PAN2 (PAN2-PAN3 deadenylation complex catalytic subunit PAN2); CDV36_009298 (PAB-dependent poly(A)-specific ribonuclease subunit pan2); CDV36_006482 (Uncharacterized protein); CDV36_005646 (Uncharacterized protein); CDV36_005647 (Uncharacterized protein); CDV36_005012 (Endonuclease); CDV36_004867 (SGL domain-containing protein); CDV36_004811 (Exonuclease domain-containing protein); CDV36_003352 (Uncharacterized protein); CDV36_003047 (PAB-dependent poly(A)-specific ribonuclease subunit PAN3); PAN3 (PAN2-PAN3 deadenylation complex subunit PAN3); CDV36_002679 (Lactamase_B domain-containing protein); CDV36_002591 (SGL domain-containing protein); CDV36_001439 (CAP10 domain-containing protein); CDV36_001139 (Exonuclease domain-containing protein); CDV36_000504 (Uncharacterized protein); CDV36_000415 (SGL domain-containing protein)
Mixed, incl. Strictosidine synthase activity, and PAN complex: CDV36_016051 (F-box domain-containing protein); CDV36_015988 (HET domain-containing protein); CDV36_015754 (25S rRNA adenine-N(1) methyltransferase); CDV36_015596 (HET domain-containing protein); CDV36_015447 (Uncharacterized protein); CDV36_013303 (SGL domain-containing protein); CDV36_012632 (HET domain-containing protein); CDV36_011330 (Exonuclease domain-containing protein); CDV36_010991 (NACHT domain-containing protein); PAN2 (PAN2-PAN3 deadenylation complex catalytic subunit PAN2); CDV36_009298 (PAB-dependent poly(A)-specific ribonuclease subunit pan2); CDV36_006482 (Uncharacterized protein); CDV36_005646 (Uncharacterized protein); CDV36_005647 (Uncharacterized protein); CDV36_004867 (SGL domain-containing protein); CDV36_004811 (Exonuclease domain-containing protein); CDV36_003352 (Uncharacterized protein); CDV36_003047 (PAB-dependent poly(A)-specific ribonuclease subunit PAN3); PAN3 (PAN2-PAN3 deadenylation complex subunit PAN3); CDV36_002591 (SGL domain-containing protein); CDV36_001139 (Exonuclease domain-containing protein); CDV36_000504 (Uncharacterized protein); CDV36_000415 (SGL domain-containing protein)
Mixed, incl. PAN complex, and Exonuclease, RNase T/DNA polymerase III: CDV36_015988 (HET domain-containing protein); CDV36_015754 (25S rRNA adenine-N(1) methyltransferase); CDV36_013303 (SGL domain-containing protein); CDV36_011330 (Exonuclease domain-containing protein); CDV36_010991 (NACHT domain-containing protein); PAN2 (PAN2-PAN3 deadenylation complex catalytic subunit PAN2); CDV36_009298 (PAB-dependent poly(A)-specific ribonuclease subunit pan2); CDV36_006482 (Uncharacterized protein); CDV36_005646 (Uncharacterized protein); CDV36_005647 (Uncharacterized protein); CDV36_004811 (Exonuclease domain-containing protein); CDV36_003352 (Uncharacterized protein); CDV36_003047 (PAB-dependent poly(A)-specific ribonuclease subunit PAN3); PAN3 (PAN2-PAN3 deadenylation complex subunit PAN3); CDV36_001139 (Exonuclease domain-containing protein)
PAN complex: CDV36_010991 (NACHT domain-containing protein); PAN2 (PAN2-PAN3 deadenylation complex catalytic subunit PAN2); CDV36_009298 (PAB-dependent poly(A)-specific ribonuclease subunit pan2); CDV36_003047 (PAB-dependent poly(A)-specific ribonuclease subunit PAN3); PAN3 (PAN2-PAN3 deadenylation complex subunit PAN3)
Mixed, incl. Strictosidine synthase, and rRNA (adenine) methyltransferase activity: CDV36_015988 (HET domain-containing protein); CDV36_015754 (25S rRNA adenine-N(1) methyltransferase); CDV36_013303 (SGL domain-containing protein); CDV36_006482 (Uncharacterized protein); CDV36_005646 (Uncharacterized protein); CDV36_005647 (Uncharacterized protein)
SMP-30/Gluconolactonase/LRE-like region, and Mitochondrial DNA replication: CDV36_016051 (F-box domain-containing protein); CDV36_015447 (Uncharacterized protein); CDV36_004867 (SGL domain-containing protein); CDV36_002591 (SGL domain-containing protein); CDV36_000504 (Uncharacterized protein); CDV36_000415 (SGL domain-containing protein)
tRNA 3-trailer cleavage, endonucleolytic, and glucose-6-phosphate 1-epimerase activity: CDV36_015986 (Uncharacterized protein); CDV36_010684 (Glucose-6-phosphate 1-epimerase); CDV36_005012 (Endonuclease); CDV36_002679 (Lactamase_B domain-containing protein); CDV36_001439 (CAP10 domain-containing protein)
Heat shock protein binding, and Regulation of HSF1-mediated heat shock response: CDV36_016311 (Heat shock protein hsp88); CDV36_015731 (J domain-containing protein); CDV36_015390 (Response regulatory domain-containing protein); CDV36_014828 (J domain-containing protein); CDV36_013863 (J domain-containing protein); CDV36_013876 (Ribosome-associated molecular chaperone SSB1); CDV36_013697 (Uncharacterized protein); CDV36_012489 (Uncharacterized protein); CDV36_012515 (Uncharacterized protein); CDV36_012134 (Uncharacterized protein); CDV36_011806 (Clr5 domain-containing protein); CDV36_011807 (J domain-containing protein); CDV36_011332 (Uncharacterized protein); CDV36_010459 (TauD domain-containing protein); CDV36_010303 (T5orf172 domain-containing protein); CDV36_010637 (Uncharacterized protein); CDV36_010173 (Uncharacterized protein); CDV36_009660 (Uncharacterized protein); CDV36_009688 (HpcH_HpaI domain-containing protein); CDV36_009161 (Uncharacterized protein); CDV36_009039 (Uncharacterized protein); CDV36_009105 (J domain-containing protein); CDV36_008237 (Uncharacterized protein); CDV36_008230 (Uncharacterized protein); CDV36_008185 (J domain-containing protein); CDV36_008196 (Uncharacterized protein); CDV36_007943 (Uncharacterized protein); CDV36_007755 (N-acetyltransferase domain-containing protein); CDV36_007494 (J domain-containing protein); CDV36_006785 (Uncharacterized protein); CDV36_006664 (J domain-containing protein); CDV36_006281 (Uncharacterized protein); CDV36_005865 (Uncharacterized protein); CDV36_005658 (DUF775 domain-containing protein); CDV36_005579 (Uncharacterized protein); CDV36_005532 (78 kDa glucose-regulated protein); CDV36_005020 (Uncharacterized protein); CDV36_004204 (Uncharacterized protein); CDV36_004061 (Uncharacterized protein); CDV36_003757 (Uncharacterized protein); CDV36_003666 (Uncharacterized protein); CDV36_003242 (Uncharacterized protein); CDV36_002623 (Zn(2)-C6 fungal-type domain-containing protein); CDV36_002475 (Uncharacterized protein); CDV36_002450 (J domain-containing protein); CDV36_002689 (Uncharacterized protein); CDV36_002393 (Uncharacterized protein); CDV36_002166 (J domain-containing protein); CDV36_001571 (Uncharacterized protein); CDV36_000760 (Heat shock 70 kDa protein); CDV36_000821 (HSF_DOMAIN domain-containing protein)
Heat shock protein binding, and Regulation of HSF1-mediated heat shock response: CDV36_016311 (Heat shock protein hsp88); CDV36_015731 (J domain-containing protein); CDV36_015390 (Response regulatory domain-containing protein); CDV36_014828 (J domain-containing protein); CDV36_013863 (J domain-containing protein); CDV36_013876 (Ribosome-associated molecular chaperone SSB1); CDV36_013697 (Uncharacterized protein); CDV36_012489 (Uncharacterized protein); CDV36_012515 (Uncharacterized protein); CDV36_012134 (Uncharacterized protein); CDV36_011806 (Clr5 domain-containing protein); CDV36_011807 (J domain-containing protein); CDV36_011332 (Uncharacterized protein); CDV36_010459 (TauD domain-containing protein); CDV36_010303 (T5orf172 domain-containing protein); CDV36_010173 (Uncharacterized protein); CDV36_009660 (Uncharacterized protein); CDV36_009688 (HpcH_HpaI domain-containing protein); CDV36_009161 (Uncharacterized protein); CDV36_009105 (J domain-containing protein); CDV36_008237 (Uncharacterized protein); CDV36_008230 (Uncharacterized protein); CDV36_008185 (J domain-containing protein); CDV36_007943 (Uncharacterized protein); CDV36_007755 (N-acetyltransferase domain-containing protein); CDV36_007494 (J domain-containing protein); CDV36_006785 (Uncharacterized protein); CDV36_006664 (J domain-containing protein); CDV36_005865 (Uncharacterized protein); CDV36_005658 (DUF775 domain-containing protein); CDV36_005579 (Uncharacterized protein); CDV36_005532 (78 kDa glucose-regulated protein); CDV36_005020 (Uncharacterized protein); CDV36_004204 (Uncharacterized protein); CDV36_004061 (Uncharacterized protein); CDV36_003757 (Uncharacterized protein); CDV36_003666 (Uncharacterized protein); CDV36_003242 (Uncharacterized protein); CDV36_002623 (Zn(2)-C6 fungal-type domain-containing protein); CDV36_002475 (Uncharacterized protein); CDV36_002689 (Uncharacterized protein); CDV36_002393 (Uncharacterized protein); CDV36_001571 (Uncharacterized protein); CDV36_000760 (Heat shock 70 kDa protein); CDV36_000821 (HSF_DOMAIN domain-containing protein)
Mixed, incl. Heat shock protein 70 family, and DnaJ domain: CDV36_016311 (Heat shock protein hsp88); CDV36_015731 (J domain-containing protein); CDV36_015390 (Response regulatory domain-containing protein); CDV36_014828 (J domain-containing protein); CDV36_013863 (J domain-containing protein); CDV36_013876 (Ribosome-associated molecular chaperone SSB1); CDV36_013697 (Uncharacterized protein); CDV36_012489 (Uncharacterized protein); CDV36_012134 (Uncharacterized protein); CDV36_011332 (Uncharacterized protein); CDV36_010459 (TauD domain-containing protein); CDV36_010303 (T5orf172 domain-containing protein); CDV36_010173 (Uncharacterized protein); CDV36_009660 (Uncharacterized protein); CDV36_009688 (HpcH_HpaI domain-containing protein); CDV36_009161 (Uncharacterized protein); CDV36_009105 (J domain-containing protein); CDV36_008237 (Uncharacterized protein); CDV36_008230 (Uncharacterized protein); CDV36_008185 (J domain-containing protein); CDV36_007943 (Uncharacterized protein); CDV36_007755 (N-acetyltransferase domain-containing protein); CDV36_007494 (J domain-containing protein); CDV36_006664 (J domain-containing protein); CDV36_005865 (Uncharacterized protein); CDV36_005658 (DUF775 domain-containing protein); CDV36_005579 (Uncharacterized protein); CDV36_005532 (78 kDa glucose-regulated protein); CDV36_005020 (Uncharacterized protein); CDV36_004204 (Uncharacterized protein); CDV36_003757 (Uncharacterized protein); CDV36_003666 (Uncharacterized protein); CDV36_003242 (Uncharacterized protein); CDV36_002623 (Zn(2)-C6 fungal-type domain-containing protein); CDV36_002475 (Uncharacterized protein); CDV36_002393 (Uncharacterized protein); CDV36_001571 (Uncharacterized protein); CDV36_000760 (Heat shock 70 kDa protein); CDV36_000821 (HSF_DOMAIN domain-containing protein)
Heat shock protein 70 family, and DnaJ domain: CDV36_016311 (Heat shock protein hsp88); CDV36_015731 (J domain-containing protein); CDV36_015390 (Response regulatory domain-containing protein); CDV36_013863 (J domain-containing protein); CDV36_013876 (Ribosome-associated molecular chaperone SSB1); CDV36_013697 (Uncharacterized protein); CDV36_012134 (Uncharacterized protein); CDV36_011332 (Uncharacterized protein); CDV36_009660 (Uncharacterized protein); CDV36_009688 (HpcH_HpaI domain-containing protein); CDV36_009161 (Uncharacterized protein); CDV36_009105 (J domain-containing protein); CDV36_008237 (Uncharacterized protein); CDV36_008185 (J domain-containing protein); CDV36_007943 (Uncharacterized protein); CDV36_007755 (N-acetyltransferase domain-containing protein); CDV36_007494 (J domain-containing protein); CDV36_005865 (Uncharacterized protein); CDV36_005579 (Uncharacterized protein); CDV36_005532 (78 kDa glucose-regulated protein); CDV36_005020 (Uncharacterized protein); CDV36_004204 (Uncharacterized protein); CDV36_003757 (Uncharacterized protein); CDV36_003242 (Uncharacterized protein); CDV36_002623 (Zn(2)-C6 fungal-type domain-containing protein); CDV36_002475 (Uncharacterized protein); CDV36_002393 (Uncharacterized protein); CDV36_001571 (Uncharacterized protein); CDV36_000760 (Heat shock 70 kDa protein); CDV36_000821 (HSF_DOMAIN domain-containing protein)
DnaJ domain, and Heat shock protein 70kD, C-terminal domain superfamily: CDV36_016311 (Heat shock protein hsp88); CDV36_015731 (J domain-containing protein); CDV36_013863 (J domain-containing protein); CDV36_013876 (Ribosome-associated molecular chaperone SSB1); CDV36_013697 (Uncharacterized protein); CDV36_012134 (Uncharacterized protein); CDV36_011332 (Uncharacterized protein); CDV36_009660 (Uncharacterized protein); CDV36_009161 (Uncharacterized protein); CDV36_009105 (J domain-containing protein); CDV36_008185 (J domain-containing protein); CDV36_007943 (Uncharacterized protein); CDV36_007494 (J domain-containing protein); CDV36_005865 (Uncharacterized protein); CDV36_005579 (Uncharacterized protein); CDV36_005532 (78 kDa glucose-regulated protein); CDV36_005020 (Uncharacterized protein); CDV36_004204 (Uncharacterized protein); CDV36_002623 (Zn(2)-C6 fungal-type domain-containing protein); CDV36_002393 (Uncharacterized protein); CDV36_001571 (Uncharacterized protein); CDV36_000760 (Heat shock 70 kDa protein)
Mixed, incl. Heat shock protein 70kD, C-terminal domain superfamily, and Chaperone DnaJ, C-terminal: CDV36_016311 (Heat shock protein hsp88); CDV36_015731 (J domain-containing protein); CDV36_013863 (J domain-containing protein); CDV36_013876 (Ribosome-associated molecular chaperone SSB1); CDV36_012134 (Uncharacterized protein); CDV36_011332 (Uncharacterized protein); CDV36_009660 (Uncharacterized protein); CDV36_009161 (Uncharacterized protein); CDV36_007494 (J domain-containing protein); CDV36_005865 (Uncharacterized protein); CDV36_005579 (Uncharacterized protein); CDV36_005532 (78 kDa glucose-regulated protein); CDV36_004204 (Uncharacterized protein); CDV36_000760 (Heat shock 70 kDa protein)
Heat shock protein 70, conserved site, and Chaperone DnaJ, C-terminal: CDV36_016311 (Heat shock protein hsp88); CDV36_013876 (Ribosome-associated molecular chaperone SSB1); CDV36_012134 (Uncharacterized protein); CDV36_009161 (Uncharacterized protein); CDV36_007494 (J domain-containing protein); CDV36_000760 (Heat shock 70 kDa protein)
Mixed, incl. Heat shock transcription factor family, and Protein homooligomerization: CDV36_015390 (Response regulatory domain-containing protein); CDV36_009688 (HpcH_HpaI domain-containing protein); CDV36_008237 (Uncharacterized protein); CDV36_003757 (Uncharacterized protein); CDV36_002475 (Uncharacterized protein); CDV36_000821 (HSF_DOMAIN domain-containing protein)
Hsp70 protein binding, and Inositol metabolic process: CDV36_012489 (Uncharacterized protein); CDV36_010459 (TauD domain-containing protein); CDV36_006664 (J domain-containing protein); CDV36_005658 (DUF775 domain-containing protein); CDV36_003666 (Uncharacterized protein)
Mostly uncharacterized, incl. Copper fist DNA-binding domain superfamily, and Tuberculosis: CDV36_016168 (Zn(2)-C6 fungal-type domain-containing protein); CDV36_015685 (APH domain-containing protein); CDV36_015346 (Uncharacterized protein); CDV36_014961 (Uncharacterized protein); CDV36_013430 (Uncharacterized protein); CDV36_012156 (Copper-fist domain-containing protein); CDV36_011975 (Uncharacterized protein); CDV36_005122 (Uncharacterized protein); CDV36_004538 (Uncharacterized protein); CDV36_003361 (Uncharacterized protein); CDV36_001219 (Zn(2)-C6 fungal-type domain-containing protein); CDV36_001223 (Uncharacterized protein)
Mixed, incl. ATP-dependent peptidase activity, and ClpA/B family: CDV36_015369 (Uncharacterized protein); CDV36_014411 (Heat shock protein 60); CDV36_014232 (Heat shock protein hsp98); CDV36_013057 (10 kDa heat shock protein, mitochondrial); CDV36_012817 (ATP-dependent Clp protease proteolytic subunit); CDV36_012490 (Uncharacterized protein); PIM1 (Lon protease homolog, mitochondrial); CDV36_009334 (Heat shock protein 78, mitochondrial); CDV36_008980 (Uncharacterized protein); CDV36_007170 (CVNH domain-containing protein); CDV36_007259 (Lon protease homolog 2, peroxisomal); CDV36_006383 (Uncharacterized protein); CDV36_005990 (Uncharacterized protein); CDV36_005748 (Lon proteolytic domain-containing protein); CDV36_005445 (ANK_REP_REGION domain-containing protein); CDV36_001602 (Uncharacterized protein); CDV36_001305 (SHSP domain-containing protein)
Mixed, incl. Tuberculosis, and Enoyl-(Acyl carrier protein) reductase: CDV36_015685 (APH domain-containing protein); CDV36_013430 (Uncharacterized protein); CDV36_005122 (Uncharacterized protein); CDV36_001219 (Zn(2)-C6 fungal-type domain-containing protein); CDV36_001223 (Uncharacterized protein)
Mixed, incl. ATP-dependent peptidase activity, and ClpA/B family: CDV36_014411 (Heat shock protein 60); CDV36_014232 (Heat shock protein hsp98); CDV36_013057 (10 kDa heat shock protein, mitochondrial); CDV36_012817 (ATP-dependent Clp protease proteolytic subunit); PIM1 (Lon protease homolog, mitochondrial); CDV36_009334 (Heat shock protein 78, mitochondrial); CDV36_008980 (Uncharacterized protein); CDV36_007259 (Lon protease homolog 2, peroxisomal); CDV36_005748 (Lon proteolytic domain-containing protein); CDV36_005445 (ANK_REP_REGION domain-containing protein); CDV36_001602 (Uncharacterized protein); CDV36_001305 (SHSP domain-containing protein)
ATP-dependent peptidase activity, and Clp ATPase, C-terminal: CDV36_014411 (Heat shock protein 60); CDV36_013057 (10 kDa heat shock protein, mitochondrial); CDV36_012817 (ATP-dependent Clp protease proteolytic subunit); PIM1 (Lon protease homolog, mitochondrial); CDV36_008980 (Uncharacterized protein)
Mixed, incl. CS domain, and Het-s 218-289: CDV36_014787 (Serine/threonine-protein phosphatase); CDV36_012521 (Uncharacterized protein); CDV36_009150 (Uncharacterized protein); CDV36_008178 (Uncharacterized protein); CDV36_005593 (CS domain-containing protein); CDV36_004298 (Uncharacterized protein); CDV36_003407 (Uncharacterized protein); CDV36_002181 (Flavin_Reduct domain-containing protein); CDV36_002182 (Heat shock protein 90); CDV36_001082 (Peptidyl-prolyl cis-trans isomerase D); CDV36_000669 (Uncharacterized protein)
Hsp90 protein binding, and Het-s 218-289: CDV36_009150 (Uncharacterized protein); CDV36_005593 (CS domain-containing protein); CDV36_004298 (Uncharacterized protein); CDV36_002181 (Flavin_Reduct domain-containing protein); CDV36_001082 (Peptidyl-prolyl cis-trans isomerase D)
CS domain, and Heat shock protein Hsp90, N-terminal: CDV36_014787 (Serine/threonine-protein phosphatase); CDV36_008178 (Uncharacterized protein); CDV36_003407 (Uncharacterized protein); CDV36_002182 (Heat shock protein 90); CDV36_000669 (Uncharacterized protein)
Chaperonin-mediated protein folding: CDV36_016244 (Phosducin domain-containing protein); CDV36_015939 (T-complex protein 1 subunit eta); CDV36_012855 (T-complex protein 1 subunit gamma); CDV36_010451 (Putative T-complex protein 1 subunit beta); CDV36_007875 (Putative T-complex protein 1 subunit theta); CDV36_005704 (Uncharacterized protein); CDV36_005992 (T-complex protein 1 subunit alpha); CDV36_005582 (Prefoldin subunit 4); CDV36_005536 (T-complex protein 1 subunit epsilon); CDV36_001581 (Uncharacterized protein); CDV36_001551 (T-complex protein 1 subunit zeta); CDV36_001582 (Prefoldin subunit 3); CDV36_001545 (T-complex protein 1 subunit eta); CDV36_001301 (T-complex protein 1 subunit delta); CDV36_001436 (Uncharacterized protein); CDV36_001041 (Phosducin domain-containing protein); CDV36_001046 (Uncharacterized protein)
Chaperonin-containing T-complex, and Phosducin: CDV36_016244 (Phosducin domain-containing protein); CDV36_015939 (T-complex protein 1 subunit eta); CDV36_012855 (T-complex protein 1 subunit gamma); CDV36_010451 (Putative T-complex protein 1 subunit beta); CDV36_007875 (Putative T-complex protein 1 subunit theta); CDV36_005992 (T-complex protein 1 subunit alpha); CDV36_005536 (T-complex protein 1 subunit epsilon); CDV36_001551 (T-complex protein 1 subunit zeta); CDV36_001545 (T-complex protein 1 subunit eta); CDV36_001301 (T-complex protein 1 subunit delta); CDV36_001041 (Phosducin domain-containing protein); CDV36_001046 (Uncharacterized protein)
Chaperonin-containing T-complex: CDV36_012855 (T-complex protein 1 subunit gamma); CDV36_010451 (Putative T-complex protein 1 subunit beta); CDV36_007875 (Putative T-complex protein 1 subunit theta); CDV36_005992 (T-complex protein 1 subunit alpha); CDV36_005536 (T-complex protein 1 subunit epsilon); CDV36_001551 (T-complex protein 1 subunit zeta); CDV36_001301 (T-complex protein 1 subunit delta)
Prefoldin complex: CDV36_005704 (Uncharacterized protein); CDV36_005582 (Prefoldin subunit 4); CDV36_001581 (Uncharacterized protein); CDV36_001582 (Prefoldin subunit 3); CDV36_001436 (Uncharacterized protein)
Cellular oxidant detoxification, and Protein repair: CDV36_016460 (DJ-1_PfpI domain-containing protein); CDV36_015855 (Superoxide dismutase [Cu-Zn]); CDV36_015624 (Catalase); CDV36_015453 (Catalase); CDV36_015304 (DJ-1_PfpI domain-containing protein); CDV36_015266 (Uncharacterized protein); CDV36_015172 (Uncharacterized protein); CDV36_015014 (F-box domain-containing protein); CDV36_014253 (Uncharacterized protein); CDV36_014098 (Catalase); CDV36_014045 (Protein disulfide-isomerase); CDV36_013908 (DJ-1_PfpI domain-containing protein); CDV36_013716 (Endoplasmic reticulum oxidoreductin-1); hxB (Molybdenum cofactor sulfurase); CDV36_013295 (alpha-1,2-Mannosidase); CDV36_013089 (Uncharacterized protein); CDV36_012910 (DJ-1_PfpI domain-containing protein); CDV36_012735 (FMN hydroxy acid dehydrogenase domain-containing protein); CDV36_012528 (F-box domain-containing protein); CDV36_012159 (F-box domain-containing protein); CDV36_011334 (Glutaredoxin domain-containing protein); CDV36_010305 (Superoxide dismutase); CDV36_009659 (Glutaredoxin domain-containing protein); CDV36_009276 (PMSR domain-containing protein); CDV36_008995 (Peptide-methionine (R)-S-oxide reductase); CDV36_008157 (Uncharacterized protein); CDV36_008079 (Peroxiredoxin); CDV36_007687 (Superoxide dismutase); CDV36_007540 (P4Hc domain-containing protein); CDV36_006749 (Thioredoxin domain-containing protein); CDV36_006757 (Peroxiredoxin); CDV36_006735 (F-box domain-containing protein); CDV36_006230 (Uncharacterized protein); CDV36_005291 (Peroxiredoxin-1); CDV36_005480 (Thioredoxin); katG (Catalase-peroxidase); CDV36_004513 (Catalase domain-containing protein); CDV36_004201 (HMA domain-containing protein); CDV36_003914 (Catalase); CDV36_003499 (Uncharacterized protein); CDV36_003410 (Autophagy-related protein); CDV36_003340 (F-box domain-containing protein); CDV36_003118 (APH domain-containing protein); CDV36_003161 (Catalase domain-containing protein); CDV36_003032 (Uncharacterized protein); CDV36_003195 (Thioredoxin reductase); CDV36_002346 (F-box domain-containing protein); katG-2 (Catalase-peroxidase); CDV36_002210 (Thioredoxin domain-containing protein); CDV36_002169 (Uncharacterized protein); CDV36_001625 (Thioredoxin domain-containing protein); CDV36_001658 (F-box domain-containing protein); CDV36_001348 (Catalase); CDV36_001279 (Sod_Cu domain-containing protein); CDV36_000435 (Glutathione peroxidase)
